Plant polysaccharide degradation in Micromonospora aurantiaca ATCC 27029
Subsystem of AGORA2 Micromonospora aurantiaca ATCC 27029, a genome-scale metabolic model of Micromonospora aurantiaca ATCC 27029, version 2.01. It holds 4 reactions and 2 genes.
Reactions are grouped by the subsystem they have in other AGORA2 strains.

1. arabinotriose arabinosidase, EC 3.2.1.55
   Arabinotriose + 2 Water => 3 L-arabinose  (extracellular)
   Genes: g.2745.peg.5337

2. a-galactosidase (melibiose), EC 3.2.1.22
   Water + Melibiose => D-Galactose + D-glucose  (cytoplasm)
   Genes: g.2745.peg.631

3. a-galactosidase (stachyose), EC 3.2.1.22
   Water + Stachyose <=> D-Galactose + Raffinose  (cytoplasm)
   Genes: g.2745.peg.631

4. Raffinose galactohydrolase, EC 3.2.1.22
   Water + Raffinose => D-Galactose + Sucrose  (cytoplasm)
   Genes: g.2745.peg.631